Pathway: Viral life cycle - HIV-1 - Thalassomonas actiniarum
KEGG pathway tact03250
Organism: Thalassomonas actiniarum (Prokaryotes > Bacteria > other Gammaproteobacteria > Thalassomonas)
Projected from a reference pathway through KEGG orthologs, so not all of it need apply to this organism.
Class: Genetic Information Processing > Information processing in viruses

Genes
  SG35_023145: peptidylprolyl isomerase [K03767; EC 5.2.1.8]
